A pathway in Canis familiaris.

Interactions (the order is not curated; it follows the arrows of the diagram):
1. 2xTIRAP:TRAM1:TLR4 complex leads to MYD88:IRAK1:IRAK4 complex
2. 2xTIRAP:TRAM1:TLR4 complex leads to TRIF (TICAM1)
3. MYD88:IRAK1:IRAK4 complex leads to TRAF6
4. TRAF6 leads to TAB1:MAP3K7:TAB2 complex
5. TAB1:MAP3K7:TAB2 complex leads to IKBKG:CHUK:IKBKB complex
6. TAB1:MAP3K7:TAB2 complex leads to MAP kinases
7. IKBKG:CHUK:IKBKB complex leads to NFKBIA:NFKB1 complex
8. MAP kinases leads to DNA (NFKB1)
9. DNA (NFKB1) -> (IRAK3, INPP5D) (transcription/translation)
10. DNA (NFKB1) -> (IL6, TNF) (transcription/translation)
11. (IRAK3, INPP5D) inhibits MYD88:IRAK1:IRAK4 complex
12. TRIF (TICAM1) leads to TRAF6
13. TRIF (TICAM1) leads to CXCL8:IKBKE:TBK1:TRAF3 complex
14. TRIF (TICAM1) leads to RIPK1
15. CXCL8:IKBKE:TBK1:TRAF3 complex leads to IRF7
16. CXCL8:IKBKE:TBK1:TRAF3 complex leads to IRF3
17. IRF7 leads to IRF7 [nucleus]
18. IRF3 leads to IRF3 [nucleus]
19. NFKB1 leads to NFKB1 [nucleus]
20. DNA (IRF3, IRF7) -> IFNB1 (transcription/translation)

Genes and proteins (28): TICAM1, RIPK1, CXCL8, TIRAP, IRAK3, IKBKE, IL6, TRAM1, IRF3, TAB1, TLR4, IKBKG, TBK1, TNF, MYD88, IFNB1, CHUK, INPP5D, MAP3K7, TAB2, IKBKB, NFKBIA, IRAK1, IRAK4, NFKB1, TRAF3, TRAF6, IRF7

This is the pathway: TLR4 signaling and tolerance
Canis familiaris pathway, WikiPathways WP3851
This pathway was inferred from Homo sapiens pathway WP3851.gpml (WP3851_r137281) with a 100.0% conversion rate.
Classified as: regulatory pathway; neurological disorder pathway

Toll-like receptors (TLRs) are used by mammals to recognize pathogen-associated molecules such as cell wall components. TLR4 activation inhibits a cell's ability to produce TNFa. TLR4 deals with MyD88 independent and dependent pathways.  Due to LPS-tolerant cells, inhibitors of the MyD88 dependent pathway are increased. TLRs are important in immune responses to cancers, and protecting brain tissue from injury. 

This pathway is based on the figure 2 of "Toll-like Receptors: Novel Pharmacological Targets for the Treatment of Neurological Diseases" and figure 2 of "Toll-like receptor and its roles in myocardial ischemic/reperfusion injury" (see bibliography).

Proteins on this pathway have targeted assays available via the CPTAC Assay Portal.

Diagram labels: Legend; Nucleus; MyD88-dependent; MyD88-independent
Notes on components:
- IRAK3: "IRAK-M" originally
- IKBKE: "Ikki" originally
- TRAM1: TRAM not specified
- CHUK: "IKKa" originally
- IKBKB: "IKKb" originally
- NFKB1: NFKB not specified
References:
- Fang Y et al. (2011) Toll-like receptor and its roles in myocardial ischemic/reperfusion injury. Med Sci Monit. PMID 21455117
- Marsh BJ et al. (2008) Toll-like receptors: novel pharmacological targets for the treatment of neurological diseases. Curr Opin Pharmacol. PMID 17974478